# External stimuli response > light > red/far red light > substrate adaptor module of CUL4-DDB1 ubiquitin ligase complex

Organism: Marchantia polymorpha
Source: MapMan bin assignment (MapMan store resource 538)

External stimuli response > light > red/far red light > substrate adaptor module of CUL4-DDB1 ubiquitin ligase complex > component COP1 (1):
mapoly0143s0030

External stimuli response > light > red/far red light > substrate adaptor module of CUL4-DDB1 ubiquitin ligase complex > regulator component SPA (1):
mapoly0100s0059

Identifier: 26.1.1.4
Parent bin: External stimuli response > light > red/far red light
Child terms with annotated genes: External stimuli response > light > red/far red light > substrate adaptor module of CUL4-DDB1 ubiquitin ligase complex > component COP1 (1); External stimuli response > light > red/far red light > substrate adaptor module of CUL4-DDB1 ubiquitin ligase complex > regulator component SPA (1)
